A KEGG organism pathway
Organism: Devosia rhizosphaerae (Prokaryotes > Bacteria > Alphaproteobacteria > Devosia)
Genes are placed on KEGG's reference pathway by orthology. The organism may not use every step.
Only part of this genome's gene assignments is listed here.

## Reactions
Succinate + Quinone => Fumarate + Hydroquinone. Quinone + Succinate <=> Hydroquinone + Fumarate (R02164, EC 1.3.5.1). Catalysed by succinate dehydrogenase flavoprotein subunit: sdhA (QOV41_01545); succinate dehydrogenase cytochrome b subunit: sdhC (QOV41_01555), sdhC (QOV41_09490); succinate dehydrogenase membrane anchor subunit: sdhD (QOV41_01550), sdhD (QOV41_09485).
Ubiquinone + NADH + H+ => Ubiquinol + NAD+. Ubiquinone + NADH + H+ + 4 H+ <=> Ubiquinol + NAD+ + 4 H+ (R11945, EC 7.1.1.2). Catalysed by NADH-quinone oxidoreductase subunit E: nuoE (QOV41_11445); NADH-quinone oxidoreductase subunit F: nuoF (QOV41_11440); NADH-quinone oxidoreductase subunit G: nuoG (QOV41_11435); NADH-quinone oxidoreductase subunit H: nuoH (QOV41_11430); NADH-quinone oxidoreductase subunit I: nuoI (QOV41_11425); NADH-quinone oxidoreductase subunit J: QOV41_11420; NADH-quinone oxidoreductase subunit K: nuoK (QOV41_11415); NADH-quinone oxidoreductase subunit L: nuoL (QOV41_11410); NADH-quinone oxidoreductase subunit M: QOV41_11405; NADH-quinone oxidoreductase subunit N: nuoN (QOV41_11400).

## Other genes on the map
ccoN (QOV41_09145): cytochrome c oxidase cbb3-type subunit I [K00404; EC 7.1.1.9]
ccoO (QOV41_09140): cytochrome c oxidase cbb3-type subunit II [K00405]
ccoP (QOV41_09130): cytochrome c oxidase cbb3-type subunit III [K00406]
petA (QOV41_05680): ubiquinol-cytochrome c reductase iron-sulfur subunit [K00411; EC 7.1.1.8]
cydB (QOV41_17180): cytochrome bd ubiquinol oxidase subunit II [K00426; EC 7.1.1.7]
ppa (QOV41_01780): inorganic pyrophosphatase [K01507; EC 3.6.1.1]
atpA (QOV41_01505): F-type H+/Na+-transporting ATPase subunit alpha [K02111; EC 7.1.2.2, 7.2.2.1]
atpD (QOV41_01495): F-type H+/Na+-transporting ATPase subunit beta [K02112; EC 7.1.2.2, 7.2.2.1]
QOV41_16515: cytochrome c oxidase assembly protein [K02258]
ctaD (QOV41_16530): cytochrome c oxidase subunit I [K02274; EC 7.1.1.9]
coxB (QOV41_09240): cytochrome c oxidase subunit II [K02275; EC 7.1.1.9]
coxB (QOV41_16535): cytochrome c oxidase subunit II [K02275; EC 7.1.1.9]
coxB (QOV41_17605): cytochrome aa3-600 menaquinol oxidase subunit II [K02826; EC 7.1.1.5]
ctaD (QOV41_09245): cytochrome c oxidase subunit I+III [K15408; EC 7.1.1.9]
ctaD (QOV41_17600): cytochrome c oxidase subunit I+III [K15408; EC 7.1.1.9]
ppk2 (QOV41_17750): polyphosphate kinase [K22468; EC 2.7.4.34]

This pathway is Oxidative phosphorylation - Devosia rhizosphaerae.
KEGG pathway dri00190
Class: Metabolism > Energy metabolism

## Modules complete in this genome
Cytochrome c oxidase, cbb3-type (M00156)
NADH:quinone oxidoreductase, prokaryotes (M00144)
Succinate dehydrogenase, prokaryotes (M00149)
Cytochrome bc1 complex respiratory unit (M00151)
Cytochrome c oxidase, prokaryotes (M00155)
F-type ATPase, prokaryotes and chloroplasts (M00157)
